Glyoxylate cycle in Cryptococcus deneoformans JEC21

Class: Carbohydrate metabolism. Proteins placed by automatic annotation (unreviewed entries).

Sub-pathway: (S)-malate from isocitrate
Step 2 of 2: malate synthase (EC 2.3.3.9). Genes: CNH02910 (Q5KD10)
  glyoxylate + acetyl-CoA + H2O = (S)-malate + CoA + H(+) [RHEA:18181]
